Regulon: Zpz_sc00047.1.g00410.1.am.mk targets (part 9 of 17)
Species: Zoysia pacifica
Database: PlantRegMap

Genes with the motif in their promoter, continued:
Zpz_sc02236.1.g00010.1.am.mk, Zpz_sc00013.1.g00710.1.sm.mkhc, Zpz_sc01238.1.g00020.1.sm.mkhc, Zpz_sc01017.1.g00170.1.sm.mkhc, Zpz_sc00120.1.g00060.1.am.mk, Zpz_sc01352.1.g00070.1.sm.mk, Zpz_sc01040.1.g00060.1.am.mk, Zpz_sc01268.1.g00060.1.sm.mk, Zpz_sc02745.1.g00040.1.sm.mkhc, Zpz_sc01511.1.g00120.1.am.mk, Zpz_sc01103.1.g00160.1.am.mk, Zpz_sc00356.1.g00450.1.sm.mkhc, Zpz_sc00304.1.g00200.1.am.mk, Zpz_sc02902.1.g00030.1.am.mk, Zpz_sc00879.1.g00140.1.sm.mkhc, Zpz_sc00706.1.g00220.1.am.mkhc, Zpz_sc00371.1.g00410.1.sm.mkhc, Zpz_sc00804.1.g00260.1.sm.mk, Zpz_sc00120.1.g00370.1.am.mk, Zpz_sc03633.1.g00070.1.am.mk, Zpz_sc00167.1.g00260.1.am.mk, Zpz_sc02259.1.g00060.1.sm.mkhc, Zpz_sc02074.1.g00020.1.am.mk, Zpz_sc00687.1.g00080.1.am.mk, Zpz_sc00022.1.g00740.1.sm.mkhc,
Zpz_sc00315.1.g00360.1.sm.mk, Zpz_sc04633.1.g00040.1.am.mk, Zpz_sc02127.1.g00050.1.am.mk, Zpz_sc01998.1.g00060.1.am.mk, Zpz_sc00108.1.g00250.1.sm.mk, Zpz_sc00379.1.g00030.1.am.mk, Zpz_sc00369.1.g00010.1.sm.mkhc, Zpz_sc02908.1.g00050.1.am.mk, Zpz_sc02794.1.g00070.1.am.mk, Zpz_sc05302.1.g00010.1.sm.mk, Zpz_sc00001.1.g00510.1.sm.mkhc, Zpz_sc01277.1.g00040.1.sm.mkhc, Zpz_sc01846.1.g00050.1.sm.mk, Zpz_sc00760.1.g00150.1.am.mk, Zpz_sc00820.1.g00180.1.sm.mkhc, Zpz_sc00435.1.g00400.1.sm.mkhc, Zpz_sc00096.1.g00100.1.sm.mk, Zpz_sc01241.1.g00290.1.sm.mk, Zpz_sc01388.1.g00050.1.sm.mkhc, Zpz_sc00001.1.g02160.1.sm.mkhc, Zpz_sc01003.1.g00290.1.sm.mkhc, Zpz_sc03889.1.g00020.1.sm.mk, Zpz_sc02747.1.g00020.1.am.mk, Zpz_sc07542.1.g00010.1.sm.mkhc, Zpz_sc01662.1.g00100.1.sm.mk,
Zpz_sc00711.1.g00120.1.am.mk, Zpz_sc01248.1.g00070.1.sm.mk, Zpz_sc00292.1.g00310.1.sm.mkhc, Zpz_sc01655.1.g00110.1.sm.mk, Zpz_sc00077.1.g00480.1.sm.mk, Zpz_sc02082.1.g00070.1.sm.mk, Zpz_sc05974.1.g00010.1.am.mk, Zpz_sc02315.1.g00060.1.am.mkhc, Zpz_sc01479.1.g00130.1.sm.mk, Zpz_sc00115.1.g00460.1.am.mk, Zpz_sc00169.1.g00020.1.am.mkhc, Zpz_sc03187.1.g00010.1.sm.mkhc, Zpz_sc01611.1.g00120.1.am.mk, Zpz_sc01941.1.g00100.1.sm.mk, Zpz_sc00675.1.g00130.1.am.mk, Zpz_sc02782.1.g00040.1.sm.mk, Zpz_sc00001.1.g00990.1.sm.mkhc, Zpz_sc04657.1.g00030.1.am.mk, Zpz_sc03578.1.g00030.1.sm.mk, Zpz_sc00046.1.g00270.1.sm.mkhc, Zpz_sc00423.1.g00150.1.am.mk, Zpz_sc00927.1.g00260.1.am.mkhc, Zpz_sc00364.1.g00020.1.am.mk, Zpz_sc00514.1.g00130.1.sm.mk, Zpz_sc03083.1.g00050.1.sm.mk,
Zpz_sc00838.1.g00220.1.am.mk, Zpz_sc02571.1.g00030.1.sm.mkhc, Zpz_sc05811.1.g00020.1.am.mk, Zpz_sc00911.1.g00080.1.am.mkhc, Zpz_sc02142.1.g00010.1.sm.mk, Zpz_sc02797.1.g00020.1.am.mk, Zpz_sc00657.1.g00170.1.am.mk, Zpz_sc04277.1.g00020.1.am.mkhc, Zpz_sc00981.1.g00030.1.sm.mkhc, Zpz_sc00650.1.g00320.1.am.mk, Zpz_sc02138.1.g00040.1.sm.mkhc, Zpz_sc00121.1.g00270.1.am.mk, Zpz_sc05139.1.g00010.1.am.mk, Zpz_sc00034.1.g00040.1.sm.mk, Zpz_sc01032.1.g00110.1.sm.mkhc, Zpz_sc01957.1.g00030.1.sm.mkhc, Zpz_sc00079.1.g00640.1.am.mk, Zpz_sc00361.1.g00080.1.sm.mkhc, Zpz_sc02514.1.g00100.1.am.mk, Zpz_sc00129.1.g00220.1.sm.mk, Zpz_sc00797.1.g00100.1.sm.mkhc, Zpz_sc01694.1.g00020.1.sm.mkhc, Zpz_sc00403.1.g00010.1.sm.mkhc, Zpz_sc01092.1.g00080.1.sm.mkhc, Zpz_sc00028.1.g00440.1.am.mk,
Zpz_sc00339.1.g00350.1.am.mk, Zpz_sc01074.1.g00180.1.am.mk, Zpz_sc00588.1.g00260.1.sm.mk, Zpz_sc00372.1.g00170.1.sm.mkhc, Zpz_sc01454.1.g00240.1.sm.mkhc, Zpz_sc00785.1.g00220.1.am.mk, Zpz_sc05031.1.g00010.1.sm.mk, Zpz_sc00002.1.g01540.1.am.mk, Zpz_sc02775.1.g00080.1.sm.mk, Zpz_sc01318.1.g00100.1.sm.mkhc, Zpz_sc00312.1.g00090.1.am.mk, Zpz_sc02221.1.g00010.1.am.mk, Zpz_sc00172.1.g00390.1.am.mk, Zpz_sc00001.1.g00370.1.am.mk, Zpz_sc04849.1.g00010.1.sm.mkhc, Zpz_sc00003.1.g00250.1.sm.mk, Zpz_sc00596.1.g00340.1.am.mkhc, Zpz_sc02912.1.g00020.1.am.mkhc, Zpz_sc01638.1.g00040.1.sm.mkhc, Zpz_sc00123.1.g00330.1.am.mkhc, Zpz_sc00018.1.g00390.1.sm.mkhc, Zpz_sc00773.1.g00090.1.am.mk, Zpz_sc01103.1.g00080.1.sm.mkhc, Zpz_sc01659.1.g00030.1.sm.mkhc, Zpz_sc01314.1.g00010.1.am.mk,
Zpz_sc01687.1.g00150.1.sm.mkhc, Zpz_sc00581.1.g00130.1.am.mk, Zpz_sc02430.1.g00020.1.sm.mkhc, Zpz_sc01149.1.g00040.1.sm.mk, Zpz_sc00614.1.g00080.1.am.mk, Zpz_sc02133.1.g00090.1.sm.mkhc, Zpz_sc00304.1.g00080.1.sm.mk, Zpz_sc00033.1.g00740.1.am.mk, Zpz_sc01110.1.g00050.1.sm.mkhc, Zpz_sc02979.1.g00080.1.am.mk, Zpz_sc00186.1.g00240.1.sm.mkhc, Zpz_sc00809.1.g00040.1.es.mkhc, Zpz_sc01519.1.g00080.1.sm.mk, Zpz_sc00709.1.g00230.1.sm.mk, Zpz_sc02118.1.g00020.1.am.mkhc, Zpz_sc02822.1.g00100.1.am.mk, Zpz_sc01148.1.g00140.1.sm.mk, Zpz_sc01724.1.g00080.1.sm.mkhc, Zpz_sc00605.1.g00080.1.am.mk, Zpz_sc03310.1.g00050.1.sm.mkhc, Zpz_sc01019.1.g00110.1.sm.mkhc, Zpz_sc02071.1.g00090.1.am.mkhc, Zpz_sc05590.1.g00020.1.sm.mk, Zpz_sc00001.1.g00410.1.am.mkhc, Zpz_sc01930.1.g00050.1.sm.mk,
Zpz_sc00077.1.g00040.1.sm.mk, Zpz_sc03203.1.g00030.1.sm.mk, Zpz_sc02198.1.g00070.1.am.mk, Zpz_sc00004.1.g00070.1.am.mk, Zpz_sc00258.1.g00450.1.sm.mkhc, Zpz_sc00899.1.g00040.1.sm.mk, Zpz_sc00971.1.g00100.1.am.mk, Zpz_sc04136.1.g00070.1.sm.mkhc, Zpz_sc00174.1.g00450.1.sm.mkhc, Zpz_sc00116.1.g00080.1.sm.mkhc, Zpz_sc00614.1.g00300.1.sm.mk, Zpz_sc03054.1.g00070.1.am.mk, Zpz_sc00187.1.g00650.1.am.mk, Zpz_sc00526.1.g00300.1.am.mk, Zpz_sc01898.1.g00050.1.am.mk, Zpz_sc01086.1.g00060.1.sm.mk, Zpz_sc02366.1.g00050.1.sm.mk, Zpz_sc00888.1.g00190.1.am.mk, Zpz_sc01314.1.g00220.1.sm.mk, Zpz_sc00029.1.g00860.1.sm.mkhc, Zpz_sc02695.1.g00040.1.am.mk, Zpz_sc00578.1.g00130.1.am.mk, Zpz_sc00051.1.g00100.1.sm.mk, Zpz_sc00088.1.g00180.1.sm.mkhc, Zpz_sc00088.1.g00670.1.sm.mk,
Zpz_sc02779.1.g00050.1.am.mk, Zpz_sc01203.1.g00100.1.sm.mkhc, Zpz_sc01619.1.g00170.1.sm.mk, Zpz_sc00237.1.g00640.1.sm.mk, Zpz_sc04276.1.g00020.1.am.mk, Zpz_sc00725.1.g00120.1.sm.mkhc, Zpz_sc02302.1.g00050.1.am.mk, Zpz_sc00155.1.g00200.1.am.mkhc, Zpz_sc00677.1.g00010.1.sm.mk, Zpz_sc00926.1.g00090.1.am.mk, Zpz_sc04368.1.g00010.1.am.mk, Zpz_sc00168.1.g00390.1.sm.mkhc, Zpz_sc00274.1.g00110.1.am.mkhc, Zpz_sc00883.1.g00180.1.sm.mkhc, Zpz_sc00032.1.g00040.1.sm.mk, Zpz_sc00116.1.g00050.1.am.mk, Zpz_sc00036.1.g00660.1.sm.mk, Zpz_sc00615.1.g00040.1.sm.mk, Zpz_sc01055.1.g00140.1.sm.mkhc, Zpz_sc01072.1.g00200.1.am.mk, Zpz_sc00333.1.g00050.1.sm.mk, Zpz_sc02830.1.g00040.1.am.mkhc, Zpz_sc03018.1.g00140.1.sm.mk, Zpz_sc04644.1.g00030.1.sm.mk, Zpz_sc00033.1.g00800.1.am.mkhc,
Zpz_sc00501.1.g00170.1.am.mk, Zpz_sc00028.1.g00040.1.am.mk, Zpz_sc02416.1.g00160.1.sm.mkhc, Zpz_sc01245.1.g00070.1.am.mk, Zpz_sc01162.1.g00170.1.am.mk, Zpz_sc01127.1.g00120.1.sm.mkhc, Zpz_sc00053.1.g00130.1.sm.mkhc, Zpz_sc00018.1.g00260.1.sm.mkhc, Zpz_sc00136.1.g00120.1.es.mkhc, Zpz_sc00151.1.g00400.1.sm.mk, Zpz_sc03509.1.g00020.1.am.mk, Zpz_sc03067.1.g00100.1.sm.mk, Zpz_sc02709.1.g00030.1.sm.mkhc, Zpz_sc01101.1.g00210.1.sm.mkhc, Zpz_sc00802.1.g00300.1.sm.mk, Zpz_sc00354.1.g00060.1.am.mk, Zpz_sc00165.1.g00180.1.am.mk, Zpz_sc02482.1.g00050.1.sm.mkhc, Zpz_sc04553.1.g00020.1.am.mk, Zpz_sc00197.1.g00090.1.am.mk, Zpz_sc02018.1.g00030.1.am.mk, Zpz_sc01280.1.g00090.1.sm.mkhc, Zpz_sc03874.1.g00050.1.am.mk, Zpz_sc00522.1.g00270.1.sm.mk, Zpz_sc04010.1.g00060.1.am.mk,
Zpz_sc00370.1.g00010.1.sm.mkhc, Zpz_sc02028.1.g00040.1.sm.mk, Zpz_sc00171.1.g00440.1.sm.mkhc, Zpz_sc01417.1.g00140.1.sm.mkhc, Zpz_sc02207.1.g00040.1.sm.mkhc, Zpz_sc00239.1.g00380.1.sm.mkhc, Zpz_sc06868.1.g00010.1.sm.mkhc, Zpz_sc00809.1.g00060.1.sm.mkhc, Zpz_sc00266.1.g00080.1.am.mk, Zpz_sc00442.1.g00090.1.sm.mkhc, Zpz_sc00492.1.g00070.1.sm.mk, Zpz_sc00045.1.g00690.1.am.mk, Zpz_sc05917.1.g00030.1.am.mkhc, Zpz_sc01987.1.g00060.1.sm.mkhc, Zpz_sc04959.1.g00020.1.am.mk, Zpz_sc00851.1.g00300.1.sm.mkhc, Zpz_sc01951.1.g00050.1.am.mk, Zpz_sc03068.1.g00020.1.am.mk, Zpz_sc00659.1.g00150.1.sm.mkhc, Zpz_sc01301.1.g00050.1.sm.mk, Zpz_sc03240.1.g00040.1.sm.mkhc, Zpz_sc00001.1.g02560.1.am.mkhc, Zpz_sc01602.1.g00160.1.am.mk, Zpz_sc00034.1.g00660.1.am.mk, Zpz_sc02890.1.g00050.1.sm.mk,
Zpz_sc02617.1.g00100.1.sm.mkhc, Zpz_sc01200.1.g00100.1.sm.mkhc, Zpz_sc02116.1.g00080.1.sm.mkhc, Zpz_sc00239.1.g00040.1.am.mk, Zpz_sc00169.1.g00120.1.sm.mkhc, Zpz_sc00435.1.g00330.1.am.mkhc, Zpz_sc00375.1.g00510.1.am.mk, Zpz_sc00560.1.g00090.1.sm.mk, Zpz_sc01531.1.g00110.1.sm.mkhc, Zpz_sc00237.1.g00600.1.am.mk, Zpz_sc01635.1.g00030.1.sm.mk, Zpz_sc04737.1.g00010.1.sm.mk, Zpz_sc00007.1.g00540.1.sm.mkhc, Zpz_sc01486.1.g00090.1.sm.mkhc, Zpz_sc04657.1.g00020.1.am.mk, Zpz_sc00027.1.g00870.1.am.mk, Zpz_sc04932.1.g00040.1.am.mk, Zpz_sc00074.1.g00160.1.am.mk, Zpz_sc01291.1.g00180.1.am.mk, Zpz_sc00522.1.g00380.1.am.mk, Zpz_sc01976.1.g00080.1.sm.mk, Zpz_sc00194.1.g00200.1.sm.mk, Zpz_sc00079.1.g00150.1.am.mk, Zpz_sc04592.1.g00020.1.sm.mkhc, Zpz_sc00928.1.g00270.1.am.mk,
Zpz_sc01149.1.g00140.1.sm.mkhc, Zpz_sc00022.1.g00270.1.es.mkhc, Zpz_sc04016.1.g00010.1.am.mk, Zpz_sc00046.1.g00990.1.sm.mk, Zpz_sc00851.1.g00050.1.sm.mk, Zpz_sc01375.1.g00110.1.am.mk, Zpz_sc03278.1.g00020.1.am.mk, Zpz_sc00923.1.g00120.1.sm.mkhc, Zpz_sc00628.1.g00250.1.sm.mkhc, Zpz_sc00187.1.g00600.1.sm.mk, Zpz_sc00675.1.g00170.1.sm.mkhc, Zpz_sc00092.1.g00440.1.am.mk, Zpz_sc01713.1.g00070.1.sm.mk, Zpz_sc00632.1.g00410.1.am.mk, Zpz_sc00370.1.g00040.1.am.mk, Zpz_sc04315.1.g00010.1.sm.mkhc, Zpz_sc01263.1.g00100.1.sm.mk, Zpz_sc01259.1.g00070.1.am.mkhc, Zpz_sc00016.1.g01260.1.sm.mkhc, Zpz_sc01995.1.g00110.1.sm.mkhc, Zpz_sc00022.1.g00590.1.sm.mkhc, Zpz_sc00096.1.g00190.1.sm.mk, Zpz_sc00986.1.g00190.1.sm.mkhc, Zpz_sc02088.1.g00190.1.sm.mk, Zpz_sc00518.1.g00050.1.am.mk,
Zpz_sc00798.1.g00110.1.sm.mk, Zpz_sc07941.1.g00010.1.sm.mk, Zpz_sc00133.1.g00130.1.am.mk, Zpz_sc01216.1.g00120.1.am.mk, Zpz_sc02166.1.g00060.1.sm.mk, Zpz_sc06791.1.g00010.1.sm.mkhc, Zpz_sc01709.1.g00100.1.am.mk, Zpz_sc02894.1.g00040.1.sm.mkhc, Zpz_sc01001.1.g00100.1.am.mk, Zpz_sc02782.1.g00010.1.am.mk, Zpz_sc00971.1.g00010.1.am.mk, Zpz_sc02563.1.g00110.1.am.mk, Zpz_sc00598.1.g00150.1.sm.mk, Zpz_sc00022.1.g00290.1.sm.mkhc, Zpz_sc01148.1.g00080.1.sm.mk, Zpz_sc00165.1.g00390.1.sm.mk, Zpz_sc00501.1.g00360.1.sm.mk, Zpz_sc00733.1.g00210.1.am.mk, Zpz_sc02222.1.g00090.1.sm.mkhc, Zpz_sc00916.1.g00280.1.sm.mkhc, Zpz_sc01197.1.g00110.1.am.mk, Zpz_sc02671.1.g00070.1.sm.mkhc, Zpz_sc00475.1.g00150.1.sm.mkhc, Zpz_sc01538.1.g00060.1.es.mkhc, Zpz_sc00217.1.g00040.1.sm.mkhc,
Zpz_sc00268.1.g00200.1.sm.mk, Zpz_sc00900.1.g00280.1.am.mkhc, Zpz_sc00268.1.g00030.1.am.mk, Zpz_sc00103.1.g00180.1.sm.mkhc, Zpz_sc00412.1.g00120.1.sm.mk, Zpz_sc00910.1.g00040.1.am.mk, Zpz_sc00829.1.g00020.1.am.mk, Zpz_sc00915.1.g00230.1.sm.mkhc, Zpz_sc04246.1.g00020.1.sm.mkhc, Zpz_sc05929.1.g00020.1.am.mk, Zpz_sc02185.1.g00040.1.sm.mkhc, Zpz_sc00373.1.g00040.1.am.mk, Zpz_sc03228.1.g00050.1.sm.mk, Zpz_sc02996.1.g00070.1.am.mkhc, Zpz_sc04589.1.g00010.1.sm.mkhc, Zpz_sc00174.1.g00230.1.sm.mkhc, Zpz_sc00621.1.g00140.1.sm.mk, Zpz_sc00460.1.g00170.1.sm.mk, Zpz_sc03258.1.g00080.1.sm.mk, Zpz_sc02606.1.g00070.1.sm.mkhc, Zpz_sc00633.1.g00380.1.sm.mkhc, Zpz_sc00242.1.g00330.1.sm.mkhc, Zpz_sc02640.1.g00010.1.am.mk, Zpz_sc01265.1.g00130.1.sm.mk, Zpz_sc02369.1.g00050.1.am.mkhc,
Zpz_sc01668.1.g00130.1.sm.mk, Zpz_sc00410.1.g00230.1.sm.mk, Zpz_sc00016.1.g00470.1.am.mk, Zpz_sc00592.1.g00260.1.sm.mk, Zpz_sc02395.1.g00090.1.am.mk, Zpz_sc05038.1.g00020.1.am.mk, Zpz_sc00357.1.g00350.1.sm.mkhc, Zpz_sc00314.1.g00070.1.sm.mkhc, Zpz_sc03475.1.g00060.1.am.mkhc, Zpz_sc03270.1.g00020.1.sm.mkhc, Zpz_sc01336.1.g00090.1.am.mk, Zpz_sc01513.1.g00060.1.am.mk, Zpz_sc01265.1.g00120.1.am.mkhc, Zpz_sc00480.1.g00010.1.am.mk, Zpz_sc00812.1.g00060.1.am.mk, Zpz_sc03944.1.g00070.1.sm.mkhc, Zpz_sc03783.1.g00060.1.sm.mk, Zpz_sc00097.1.g00060.1.sm.mk, Zpz_sc00523.1.g00070.1.am.mk, Zpz_sc00657.1.g00010.1.am.mk, Zpz_sc00939.1.g00020.1.am.mk, Zpz_sc00094.1.g00270.1.am.mk, Zpz_sc00942.1.g00010.1.am.mk, Zpz_sc00020.1.g00740.1.sm.mk, Zpz_sc00034.1.g00160.1.sm.mkhc,
Zpz_sc04440.1.g00020.1.sm.mk, Zpz_sc02676.1.g00030.1.am.mk, Zpz_sc02477.1.g00010.1.am.mk, Zpz_sc01489.1.g00080.1.sm.mkhc, Zpz_sc02133.1.g00010.1.am.mk, Zpz_sc00831.1.g00060.1.sm.mkhc, Zpz_sc01871.1.g00110.1.sm.mkhc, Zpz_sc00926.1.g00040.1.sm.mkhc, Zpz_sc00928.1.g00060.1.am.mk, Zpz_sc00124.1.g00360.1.sm.mkhc, Zpz_sc00284.1.g00050.1.sm.mk, Zpz_sc02441.1.g00040.1.am.mk, Zpz_sc00113.1.g00470.1.am.mk, Zpz_sc01281.1.g00230.1.sm.mkhc, Zpz_sc00127.1.g00190.1.sm.mk, Zpz_sc01958.1.g00020.1.am.mk, Zpz_sc01902.1.g00070.1.sm.mk, Zpz_sc01970.1.g00100.1.am.mk, Zpz_sc05068.1.g00030.1.sm.mkhc, Zpz_sc00846.1.g00040.1.sm.mk, Zpz_sc01043.1.g00100.1.sm.mk, Zpz_sc00161.1.g00540.1.am.mk, Zpz_sc00935.1.g00230.1.am.mk, Zpz_sc01247.1.g00070.1.am.mk, Zpz_sc01930.1.g00090.1.sm.mk,
Zpz_sc00802.1.g00230.1.sm.mkhc, Zpz_sc00037.1.g00340.1.sm.mkhc, Zpz_sc02133.1.g00020.1.am.mk, Zpz_sc02951.1.g00040.1.am.mk, Zpz_sc00192.1.g00110.1.sm.mkhc, Zpz_sc02713.1.g00040.1.am.mk, Zpz_sc00035.1.g00180.1.am.mk, Zpz_sc00125.1.g00210.1.am.mk, Zpz_sc00260.1.g00150.1.sm.mk, Zpz_sc00337.1.g00320.1.sm.mk, Zpz_sc01579.1.g00160.1.sm.mkhc, Zpz_sc00197.1.g00160.1.sm.mkhc, Zpz_sc03640.1.g00070.1.sm.mk, Zpz_sc00865.1.g00100.1.sm.mkhc, Zpz_sc00803.1.g00060.1.sm.mkhc, Zpz_sc02247.1.g00100.1.sm.mkhc, Zpz_sc00368.1.g00330.1.am.mk, Zpz_sc00745.1.g00060.1.sm.mkhc, Zpz_sc00380.1.g00160.1.es.mkhc, Zpz_sc03080.1.g00120.1.sm.mkhc, Zpz_sc00569.1.g00100.1.sm.mk, Zpz_sc02582.1.g00010.1.am.mk, Zpz_sc01140.1.g00020.1.sm.mk, Zpz_sc00169.1.g00110.1.sm.mkhc, Zpz_sc00024.1.g00480.1.am.mkhc,
Zpz_sc00779.1.g00150.1.sm.mk, Zpz_sc02075.1.g00180.1.sm.mk, Zpz_sc00995.1.g00040.1.am.mk, Zpz_sc00952.1.g00110.1.am.mk, Zpz_sc02961.1.g00030.1.sm.mkhc, Zpz_sc00301.1.g00080.1.am.mkhc, Zpz_sc03621.1.g00080.1.am.mk, Zpz_sc02013.1.g00140.1.es.mkhc, Zpz_sc00444.1.g00140.1.am.mk, Zpz_sc01454.1.g00060.1.sm.mk, Zpz_sc01605.1.g00030.1.sm.mk, Zpz_sc01584.1.g00130.1.sm.mkhc, Zpz_sc00714.1.g00250.1.sm.mkhc, Zpz_sc00406.1.g00040.1.sm.mk, Zpz_sc00804.1.g00040.1.sm.mkhc, Zpz_sc01584.1.g00090.1.sm.mk, Zpz_sc00268.1.g00100.1.am.mk, Zpz_sc01341.1.g00020.1.sm.mk, Zpz_sc01495.1.g00020.1.am.mk, Zpz_sc00878.1.g00270.1.sm.mk, Zpz_sc02888.1.g00080.1.sm.mk, Zpz_sc00168.1.g00120.1.sm.mk, Zpz_sc00888.1.g00160.1.sm.mk, Zpz_sc01804.1.g00050.1.sm.mkhc, Zpz_sc00840.1.g00010.1.sm.mk,
Zpz_sc01098.1.g00200.1.sm.mk, Zpz_sc00149.1.g00520.1.sm.mkhc, Zpz_sc01771.1.g00080.1.sm.mk, Zpz_sc04851.1.g00030.1.am.mk, Zpz_sc00484.1.g00070.1.sm.mk, Zpz_sc09653.1.g00010.1.am.mk, Zpz_sc00802.1.g00130.1.sm.mk, Zpz_sc03355.1.g00010.1.am.mk, Zpz_sc03194.1.g00010.1.am.mk, Zpz_sc00947.1.g00090.1.am.mk, Zpz_sc00055.1.g00410.1.sm.mk, Zpz_sc05302.1.g00020.1.am.mk, Zpz_sc04577.1.g00030.1.am.mk, Zpz_sc01333.1.g00080.1.sm.mk, Zpz_sc01948.1.g00120.1.am.mk, Zpz_sc01927.1.g00010.1.am.mk, Zpz_sc00023.1.g00450.1.sm.mk, Zpz_sc02713.1.g00090.1.am.mk, Zpz_sc01095.1.g00180.1.am.mk, Zpz_sc01697.1.g00010.1.am.mk, Zpz_sc00560.1.g00140.1.am.mk, Zpz_sc00802.1.g00220.1.am.mk, Zpz_sc00583.1.g00090.1.am.mk, Zpz_sc00699.1.g00060.1.sm.mk, Zpz_sc00048.1.g00200.1.sm.mk,
Zpz_sc00793.1.g00030.1.am.mk, Zpz_sc01090.1.g00090.1.am.mkhc, Zpz_sc02852.1.g00010.1.sm.mkhc, Zpz_sc00286.1.g00230.1.sm.mkhc, Zpz_sc00858.1.g00180.1.am.mkhc, Zpz_sc00569.1.g00230.1.sm.mkhc, Zpz_sc00521.1.g00410.1.sm.mkhc, Zpz_sc00275.1.g00130.1.am.mk, Zpz_sc00335.1.g00050.1.am.mk, Zpz_sc00187.1.g00610.1.am.mk, Zpz_sc00004.1.g00290.1.am.mk, Zpz_sc00140.1.g00140.1.sm.mkhc, Zpz_sc05038.1.g00010.1.am.mkhc, Zpz_sc00236.1.g00480.1.sm.mkhc, Zpz_sc02229.1.g00070.1.sm.mk, Zpz_sc00559.1.g00280.1.am.mk, Zpz_sc00014.1.g00040.1.es.mkhc, Zpz_sc00020.1.g00730.1.sm.mkhc, Zpz_sc01536.1.g00140.1.sm.mk, Zpz_sc01609.1.g00060.1.am.mk, Zpz_sc00174.1.g00320.1.am.mk, Zpz_sc00501.1.g00230.1.am.mk, Zpz_sc00435.1.g00140.1.am.mk, Zpz_sc00003.1.g01450.1.am.mkhc, Zpz_sc00074.1.g00440.1.sm.mkhc,
Zpz_sc02717.1.g00070.1.sm.mk, Zpz_sc03384.1.g00010.1.am.mk, Zpz_sc03661.1.g00030.1.am.mk, Zpz_sc00732.1.g00140.1.sm.mkhc, Zpz_sc00345.1.g00220.1.sm.mkhc, Zpz_sc03150.1.g00080.1.am.mk, Zpz_sc03565.1.g00060.1.am.mk, Zpz_sc00506.1.g00100.1.am.mk, Zpz_sc00897.1.g00110.1.sm.mkhc, Zpz_sc01218.1.g00130.1.am.mk, Zpz_sc00816.1.g00010.1.am.mk, Zpz_sc01409.1.g00020.1.am.mkhc, Zpz_sc00102.1.g00030.1.am.mk, Zpz_sc01821.1.g00140.1.sm.mkhc, Zpz_sc01327.1.g00050.1.am.mk, Zpz_sc00579.1.g00020.1.sm.mkhc, Zpz_sc00529.1.g00190.1.sm.mkhc, Zpz_sc03266.1.g00060.1.am.mk, Zpz_sc00172.1.g00150.1.sm.mkhc, Zpz_sc00071.1.g00110.1.sm.mkhc, Zpz_sc02880.1.g00020.1.am.mk, Zpz_sc01543.1.g00040.1.am.mk, Zpz_sc01592.1.g00030.1.sm.mkhc, Zpz_sc00833.1.g00070.1.am.mk, Zpz_sc01932.1.g00020.1.am.mk,
Zpz_sc00952.1.g00040.1.am.mk, Zpz_sc00040.1.g00640.1.sm.mkhc, Zpz_sc00240.1.g00130.1.sm.mk, Zpz_sc00336.1.g00120.1.sm.mkhc, Zpz_sc00196.1.g00450.1.sm.mk, Zpz_sc01989.1.g00030.1.es.mkhc, Zpz_sc00130.1.g00240.1.am.mk, Zpz_sc01221.1.g00220.1.sm.mk, Zpz_sc00527.1.g00100.1.am.mkhc, Zpz_sc00318.1.g00330.1.am.mkhc, Zpz_sc00511.1.g00330.1.es.mkhc, Zpz_sc01313.1.g00110.1.am.mk, Zpz_sc00042.1.g00290.1.sm.mk, Zpz_sc03680.1.g00020.1.sm.mk, Zpz_sc00028.1.g00400.1.sm.mk, Zpz_sc00808.1.g00100.1.am.mk, Zpz_sc00478.1.g00050.1.am.mkhc, Zpz_sc00650.1.g00260.1.sm.mkhc, Zpz_sc00348.1.g00170.1.am.mk, Zpz_sc05174.1.g00020.1.sm.mk, Zpz_sc01007.1.g00020.1.am.mk, Zpz_sc05756.1.g00010.1.sm.mk, Zpz_sc02628.1.g00050.1.sm.mk, Zpz_sc01308.1.g00020.1.sm.mkhc, Zpz_sc00027.1.g00040.1.am.mk,
Zpz_sc01482.1.g00200.1.sm.mkhc, Zpz_sc01417.1.g00220.1.sm.mk, Zpz_sc02688.1.g00080.1.am.mk, Zpz_sc02079.1.g00050.1.sm.mk, Zpz_sc02020.1.g00100.1.am.mkhc, Zpz_sc11209.1.g00010.1.am.mk, Zpz_sc02540.1.g00010.1.am.mk, Zpz_sc04553.1.g00060.1.sm.mkhc, Zpz_sc00068.1.g00510.1.am.mk, Zpz_sc00047.1.g00630.1.am.mk, Zpz_sc01042.1.g00270.1.am.mk, Zpz_sc01918.1.g00050.1.am.mk, Zpz_sc00691.1.g00130.1.sm.mk, Zpz_sc00513.1.g00150.1.sm.mk, Zpz_sc01314.1.g00040.1.sm.mkhc, Zpz_sc00029.1.g00600.1.sm.mkhc, Zpz_sc01655.1.g00060.1.sm.mkhc, Zpz_sc00687.1.g00090.1.sm.mk, Zpz_sc02620.1.g00050.1.sm.mk, Zpz_sc01155.1.g00030.1.sm.mk, Zpz_sc00047.1.g00130.1.am.mk, Zpz_sc00250.1.g00070.1.am.mk, Zpz_sc00096.1.g00590.1.am.mkhc, Zpz_sc00261.1.g00510.1.am.mk, Zpz_sc00418.1.g00240.1.am.mkhc,
Zpz_sc00258.1.g00400.1.am.mk, Zpz_sc01069.1.g00010.1.sm.mkhc, Zpz_sc00395.1.g00180.1.sm.mk, Zpz_sc03694.1.g00030.1.sm.mkhc, Zpz_sc00769.1.g00210.1.sm.mk, Zpz_sc01697.1.g00180.1.sm.mkhc, Zpz_sc00799.1.g00130.1.sm.mkhc, Zpz_sc00002.1.g01450.1.sm.mkhc, Zpz_sc06518.1.g00010.1.am.mk, Zpz_sc02350.1.g00030.1.am.mk, Zpz_sc01408.1.g00190.1.am.mk, Zpz_sc00592.1.g00170.1.sm.mk, Zpz_sc00631.1.g00130.1.am.mk, Zpz_sc05023.1.g00020.1.am.mk, Zpz_sc01223.1.g00090.1.sm.mk, Zpz_sc00029.1.g00380.1.am.mkhc, Zpz_sc00529.1.g00210.1.sm.mk, Zpz_sc03441.1.g00070.1.am.mk, Zpz_sc01240.1.g00180.1.am.mkhc, Zpz_sc01126.1.g00090.1.sm.mkhc, Zpz_sc00699.1.g00370.1.sm.mk, Zpz_sc00368.1.g00140.1.sm.mk, Zpz_sc04454.1.g00030.1.sm.mk, Zpz_sc02824.1.g00010.1.am.mk, Zpz_sc03554.1.g00040.1.sm.mk,
Zpz_sc01390.1.g00050.1.am.mk, Zpz_sc06363.1.g00010.1.am.mk, Zpz_sc00002.1.g00600.1.sm.mk, Zpz_sc00026.1.g01080.1.sm.mk, Zpz_sc00152.1.g00270.1.sm.mkhc, Zpz_sc06187.1.g00020.1.sm.mk, Zpz_sc04528.1.g00020.1.sm.mk, Zpz_sc00477.1.g00030.1.am.mkhc, Zpz_sc00659.1.g00350.1.am.mk, Zpz_sc05115.1.g00030.1.sm.mk, Zpz_sc00027.1.g00730.1.sm.mkhc, Zpz_sc01840.1.g00060.1.am.mk, Zpz_sc00161.1.g00440.1.sm.mk, Zpz_sc01124.1.g00080.1.sm.mkhc, Zpz_sc00249.1.g00130.1.am.mkhc, Zpz_sc01808.1.g00160.1.sm.mkhc, Zpz_sc01957.1.g00050.1.sm.mk, Zpz_sc00046.1.g00850.1.am.mk, Zpz_sc00097.1.g00150.1.sm.mkhc, Zpz_sc01003.1.g00040.1.am.mk, Zpz_sc00002.1.g01780.1.sm.mk, Zpz_sc00709.1.g00010.1.sm.mkhc, Zpz_sc00015.1.g00590.1.sm.mkhc, Zpz_sc01401.1.g00090.1.am.mkhc, Zpz_sc00158.1.g00360.1.am.mk,
Zpz_sc01352.1.g00170.1.am.mk, Zpz_sc00266.1.g00140.1.sm.mk, Zpz_sc00696.1.g00020.1.sm.mkhc, Zpz_sc00001.1.g02330.1.sm.mk, Zpz_sc01148.1.g00160.1.sm.mk, Zpz_sc02447.1.g00040.1.sm.mk, Zpz_sc00964.1.g00130.1.am.mk, Zpz_sc01020.1.g00130.1.am.mkhc, Zpz_sc00576.1.g00060.1.sm.mkhc, Zpz_sc02198.1.g00040.1.sm.mk, Zpz_sc01678.1.g00070.1.am.mk, Zpz_sc00548.1.g00060.1.sm.mkhc, Zpz_sc00035.1.g00230.1.sm.mkhc, Zpz_sc01223.1.g00100.1.sm.mk, Zpz_sc00756.1.g00170.1.am.mk, Zpz_sc06035.1.g00020.1.am.mk, Zpz_sc00045.1.g00180.1.sm.mk, Zpz_sc02871.1.g00020.1.sm.mk, Zpz_sc01314.1.g00190.1.sm.mk, Zpz_sc02997.1.g00040.1.sm.mkhc, Zpz_sc05008.1.g00020.1.sm.mk, Zpz_sc00017.1.g00240.1.sm.mk, Zpz_sc00082.1.g00120.1.am.mk, Zpz_sc01680.1.g00060.1.am.mk, Zpz_sc00140.1.g00630.1.am.mkhc,
Zpz_sc03448.1.g00050.1.sm.mk, Zpz_sc01818.1.g00010.1.am.mk, Zpz_sc00824.1.g00020.1.am.mk, Zpz_sc00069.1.g00360.1.sm.mkhc, Zpz_sc07340.1.g00030.1.am.mk, Zpz_sc00686.1.g00220.1.sm.mkhc, Zpz_sc00036.1.g00120.1.sm.mkhc, Zpz_sc00712.1.g00150.1.sm.mkhc, Zpz_sc00800.1.g00110.1.am.mk, Zpz_sc00027.1.g00580.1.sm.mk, Zpz_sc00235.1.g00070.1.sm.mk, Zpz_sc00400.1.g00180.1.sm.mkhc, Zpz_sc04278.1.g00010.1.sm.mkhc, Zpz_sc03977.1.g00020.1.sm.mkhc, Zpz_sc00365.1.g00220.1.am.mkhc, Zpz_sc01948.1.g00010.1.sm.mk, Zpz_sc00441.1.g00050.1.am.mkhc, Zpz_sc01263.1.g00120.1.am.mk, Zpz_sc03085.1.g00050.1.sm.mk, Zpz_sc07779.1.g00020.1.am.mk, Zpz_sc00670.1.g00260.1.sm.mkhc, Zpz_sc00275.1.g00030.1.am.mk, Zpz_sc04146.1.g00040.1.sm.mkhc, Zpz_sc01028.1.g00120.1.sm.mk, Zpz_sc00381.1.g00080.1.sm.mkhc,
Zpz_sc00646.1.g00280.1.sm.mk, Zpz_sc01556.1.g00130.1.sm.mkhc, Zpz_sc00119.1.g00490.1.am.mk, Zpz_sc04564.1.g00050.1.am.mk, Zpz_sc00319.1.g00140.1.am.mk, Zpz_sc01368.1.g00150.1.sm.mk, Zpz_sc01678.1.g00100.1.sm.mk, Zpz_sc00219.1.g00110.1.am.mk, Zpz_sc06217.1.g00030.1.sm.mk, Zpz_sc01147.1.g00110.1.am.mk, Zpz_sc03298.1.g00020.1.am.mk, Zpz_sc01721.1.g00130.1.sm.mk, Zpz_sc00241.1.g00080.1.am.mk, Zpz_sc01790.1.g00040.1.am.mk, Zpz_sc00636.1.g00250.1.sm.mkhc, Zpz_sc05374.1.g00020.1.am.mk, Zpz_sc00111.1.g00100.1.sm.mkhc, Zpz_sc01278.1.g00040.1.es.mkhc, Zpz_sc01408.1.g00030.1.sm.mk, Zpz_sc03144.1.g00040.1.am.mk, Zpz_sc02302.1.g00030.1.sm.mkhc, Zpz_sc00684.1.g00030.1.am.mk, Zpz_sc01139.1.g00110.1.sm.mk, Zpz_sc02826.1.g00020.1.sm.mkhc, Zpz_sc00520.1.g00030.1.sm.mkhc,
Zpz_sc00079.1.g00500.1.am.mk, Zpz_sc00919.1.g00020.1.am.mk, Zpz_sc00490.1.g00140.1.am.mk, Zpz_sc00268.1.g00090.1.am.mk, Zpz_sc00987.1.g00050.1.am.mk, Zpz_sc00660.1.g00290.1.sm.mkhc, Zpz_sc00410.1.g00370.1.sm.mk, Zpz_sc00119.1.g00050.1.am.mk, Zpz_sc00554.1.g00030.1.am.mk, Zpz_sc02636.1.g00090.1.sm.mk, Zpz_sc00036.1.g00110.1.am.mk, Zpz_sc00901.1.g00070.1.sm.mk, Zpz_sc01630.1.g00030.1.am.mk, Zpz_sc00318.1.g00050.1.sm.mk, Zpz_sc02657.1.g00010.1.am.mk, Zpz_sc00310.1.g00170.1.sm.mk, Zpz_sc00192.1.g00440.1.sm.mkhc, Zpz_sc00269.1.g00070.1.sm.mk, Zpz_sc01785.1.g00130.1.sm.mkhc, Zpz_sc02874.1.g00040.1.sm.mk, Zpz_sc01222.1.g00190.1.sm.mkhc, Zpz_sc00016.1.g00870.1.sm.mkhc, Zpz_sc02086.1.g00030.1.am.mk, Zpz_sc02239.1.g00050.1.am.mk, Zpz_sc00819.1.g00090.1.sm.mkhc,
Zpz_sc00236.1.g00360.1.sm.mk, Zpz_sc04360.1.g00040.1.am.mk, Zpz_sc04474.1.g00020.1.sm.mkhc, Zpz_sc00694.1.g00010.1.sm.mkhc, Zpz_sc00606.1.g00150.1.am.mkhc, Zpz_sc04707.1.g00050.1.am.mk, Zpz_sc02072.1.g00060.1.sm.mkhc, Zpz_sc02914.1.g00050.1.am.mkhc, Zpz_sc00007.1.g01400.1.sm.mkhc, Zpz_sc00124.1.g00440.1.sm.mk, Zpz_sc01252.1.g00070.1.sm.mkhc, Zpz_sc00987.1.g00120.1.sm.mkhc, Zpz_sc00686.1.g00240.1.sm.mkhc, Zpz_sc02064.1.g00020.1.am.mk, Zpz_sc01748.1.g00020.1.sm.mkhc, Zpz_sc00532.1.g00130.1.am.mk, Zpz_sc02450.1.g00030.1.am.mk, Zpz_sc00309.1.g00450.1.sm.mkhc, Zpz_sc01270.1.g00030.1.sm.mkhc, Zpz_sc00659.1.g00030.1.sm.mkhc, Zpz_sc02887.1.g00010.1.am.mk, Zpz_sc02122.1.g00060.1.sm.mkhc, Zpz_sc00241.1.g00130.1.am.mk, Zpz_sc03865.1.g00020.1.sm.mkhc, Zpz_sc00426.1.g00250.1.sm.mk,
Zpz_sc00901.1.g00030.1.am.mk, Zpz_sc02724.1.g00060.1.sm.mkhc, Zpz_sc00349.1.g00110.1.sm.mkhc, Zpz_sc01500.1.g00030.1.sm.mk, Zpz_sc01852.1.g00070.1.am.mk, Zpz_sc00311.1.g00210.1.sm.mk, Zpz_sc00015.1.g00560.1.sm.mk, Zpz_sc01619.1.g00060.1.sm.mk, Zpz_sc10774.1.g00010.1.am.mk, Zpz_sc01950.1.g00040.1.am.mk, Zpz_sc01147.1.g00150.1.am.mk, Zpz_sc01130.1.g00040.1.sm.mk, Zpz_sc01254.1.g00020.1.am.mk, Zpz_sc01189.1.g00230.1.sm.mkhc, Zpz_sc00369.1.g00150.1.sm.mkhc, Zpz_sc00021.1.g00240.1.sm.mk, Zpz_sc00485.1.g00010.1.am.mk, Zpz_sc04621.1.g00010.1.sm.mk, Zpz_sc00341.1.g00130.1.sm.mkhc, Zpz_sc02655.1.g00070.1.sm.mkhc, Zpz_sc00265.1.g00040.1.sm.mkhc, Zpz_sc01092.1.g00170.1.am.mk, Zpz_sc01546.1.g00040.1.am.mkhc, Zpz_sc00596.1.g00100.1.sm.mk, Zpz_sc01762.1.g00020.1.am.mk,
Zpz_sc01554.1.g00070.1.am.mkhc, Zpz_sc01256.1.g00140.1.sm.mkhc, Zpz_sc01623.1.g00010.1.sm.mkhc, Zpz_sc06364.1.g00010.1.am.mk, Zpz_sc00714.1.g00270.1.sm.mk, Zpz_sc02451.1.g00070.1.am.mk, Zpz_sc03711.1.g00060.1.sm.mk, Zpz_sc00090.1.g00300.1.am.mk, Zpz_sc00717.1.g00050.1.am.mk, Zpz_sc01414.1.g00050.1.sm.mkhc, Zpz_sc00034.1.g00850.1.am.mkhc, Zpz_sc00699.1.g00310.1.am.mk, Zpz_sc00090.1.g00120.1.sm.mkhc, Zpz_sc00596.1.g00150.1.sm.mkhc, Zpz_sc00686.1.g00280.1.sm.mk, Zpz_sc00330.1.g00160.1.sm.mk, Zpz_sc03549.1.g00030.1.am.mk, Zpz_sc02011.1.g00080.1.sm.mk, Zpz_sc02092.1.g00170.1.sm.mkhc, Zpz_sc09685.1.g00010.1.sm.mk, Zpz_sc00787.1.g00030.1.sm.mk, Zpz_sc00821.1.g00030.1.sm.mk, Zpz_sc02101.1.g00030.1.am.mk, Zpz_sc00955.1.g00010.1.sm.mk, Zpz_sc02591.1.g00040.1.sm.mk,
Zpz_sc06603.1.g00010.1.am.mk, Zpz_sc01055.1.g00180.1.am.mkhc, Zpz_sc04818.1.g00010.1.am.mkhc, Zpz_sc00057.1.g00120.1.sm.mk, Zpz_sc04606.1.g00030.1.am.mk, Zpz_sc00237.1.g00660.1.sm.mk, Zpz_sc01346.1.g00080.1.sm.mkhc, Zpz_sc01856.1.g00060.1.am.mk, Zpz_sc00778.1.g00260.1.am.mk, Zpz_sc01458.1.g00180.1.am.mk, Zpz_sc00291.1.g00040.1.am.mk, Zpz_sc00196.1.g00420.1.am.mk, Zpz_sc01081.1.g00190.1.sm.mk, Zpz_sc00373.1.g00240.1.sm.mkhc, Zpz_sc00279.1.g00460.1.sm.mkhc, Zpz_sc00358.1.g00380.1.sm.mk, Zpz_sc00709.1.g00050.1.am.mk, Zpz_sc00370.1.g00100.1.am.mk, Zpz_sc01106.1.g00120.1.sm.mk, Zpz_sc00327.1.g00090.1.sm.mkhc, Zpz_sc01194.1.g00030.1.sm.mk, Zpz_sc00538.1.g00090.1.am.mk, Zpz_sc02390.1.g00010.1.am.mk, Zpz_sc00237.1.g00610.1.am.mk, Zpz_sc03545.1.g00020.1.sm.mkhc,
Zpz_sc02788.1.g00060.1.am.mk, Zpz_sc03424.1.g00040.1.sm.mkhc, Zpz_sc02790.1.g00040.1.sm.mk, Zpz_sc00213.1.g00100.1.sm.mkhc, Zpz_sc00573.1.g00050.1.es.mkhc, Zpz_sc00225.1.g00160.1.sm.mk, Zpz_sc00095.1.g00560.1.sm.mk, Zpz_sc02047.1.g00050.1.am.mkhc, Zpz_sc00994.1.g00030.1.sm.mk, Zpz_sc00004.1.g00770.1.sm.mk, Zpz_sc00843.1.g00190.1.sm.mk, Zpz_sc03007.1.g00050.1.am.mk, Zpz_sc03090.1.g00030.1.sm.mk, Zpz_sc02612.1.g00030.1.sm.mk, Zpz_sc00495.1.g00110.1.am.mk, Zpz_sc02067.1.g00030.1.sm.mkhc, Zpz_sc00001.1.g00980.1.sm.mk, Zpz_sc03867.1.g00040.1.sm.mkhc, Zpz_sc00020.1.g01200.1.am.mk, Zpz_sc00017.1.g01440.1.am.mk, Zpz_sc01115.1.g00010.1.sm.mkhc, Zpz_sc01017.1.g00040.1.am.mk, Zpz_sc09907.1.g00010.1.sm.mk, Zpz_sc00929.1.g00040.1.sm.mk, Zpz_sc00595.1.g00330.1.sm.mk
